Solute transport > carrier-mediated transport > ZIP family
Solanum tuberosum, MapMan bin assignment (PLAZA 5.0)

Identifier: 24.2.11
Parent bin: Solute transport > carrier-mediated transport
Child terms with annotated genes: Solute transport > carrier-mediated transport > ZIP family > metal cation transporter (ZIP) (18); Solute transport > carrier-mediated transport > ZIP family > metal cation transporter (ZIP13) (1)

Solute transport > carrier-mediated transport > ZIP family > metal cation transporter (ZIP) (18):
PGSC0003DMG400013109, LOC102588995, PGSC0003DMG400010373, LOC102602797, LOC102578180, PGSC0003DMG400010343, LOC107058612, LOC102597154, LOC102599833, LOC102579660, PGSC0003DMG400011747, LOC102581031, PGSC0003DMG400014935, LOC102586091, PGSC0003DMG400021155, PGSC0003DMG400010369, PGSC0003DMG400036144, PGSC0003DMG400024409

Solute transport > carrier-mediated transport > ZIP family > metal cation transporter (ZIP13) (1):
- LOC102582718 (putative zinc transporter At3g08650)
